# Cell cycle - Caulobacter - Qipengyuania profunda
KEGG pathway qpr04112
Organism: Qipengyuania profunda (Prokaryotes > Bacteria > Alphaproteobacteria > Qipengyuania)
Projected from a reference pathway through KEGG orthologs, so not all of it need apply to this organism.
Only part of this genome's gene assignments is listed here.
Class: Cellular Processes > Cell growth and death

Interactions and regulation (reference wiring, genes placed by orthology):
clpX inhibits SD421_09355 [cpdR].

Genes:
lon (SD421_12580): ATP-dependent Lon protease [K01338; EC 3.4.21.53]
dnaA (SD421_05870): chromosomal replication initiator protein [K02313]
murG (SD421_13925): UDP-N-acetylglucosamine--N-acetylmuramyl-(pentapeptide) pyrophosphoryl-undecaprenol N-acetylglucosamine transferase [K02563; EC 2.4.1.227]
clpX (SD421_14530): ATP-dependent Clp protease ATP-binding subunit ClpX [K03544]
ftsA (SD421_13900): cell division protein FtsA [K03590]
SD421_08365: TIGR02281 family clan AA aspartic protease [K06985]
rseP (SD421_12440): regulator of sigma E protease [K11749; EC 3.4.24.-]
SD421_09355: response regulator [K13589]
